L-homocysteine biosynthesis in Ardeotis kori

Class: Amino-acid biosynthesis. Proteins placed by automatic annotation (unreviewed entries).

Sub-pathway: L-homocysteine from S-adenosyl-L-homocysteine
Step 1 of 1: adenosylhomocysteinase (EC 3.13.2.1). Genes: Ahcya (ARDKOR_R01265, A0A7K8LD86), Ahcyl1 (ARDKOR_R01089, A0A7K8LKE8)
  S-adenosyl-L-homocysteine + H2O = L-homocysteine + adenosine [RHEA:21708]
